Chlorella Ohadii GEM (fayazsoleymani/c_ohadii_GEM): protein N-glycosylation processing phase (plants and animals)
Organism: Chlorella ohadii
12 reactions and 7 genes.

1. Man8GlcNAc2 isomer 8A1,2,3B1,3 1,2-alpha-mannosidase (RXN-18926)
   Man8GlcNAc2-protein-A123B13 + H2O -> beta-D-mannopyranose + Man7GlcNAc2-protein-A123B1  (cytoplasm)
   Genes: KAI7835449.1 or KAI7837180.1

2. Man7GlcNAc2 isomer 7A1,2,3B1 1,2-alpha-mannosidase (RXN-18929)
   Man7GlcNAc2-protein-A123B1 + H2O -> beta-D-mannopyranose + Man6GlcNAc2-protein-A123  (cytoplasm)
   Genes: KAI7835449.1 or KAI7837180.1

3. Man6GlcNAc2 isomer 6A1,2,3 1,2-alpha-mannosidase (RXN-18918)
   Man6GlcNAc2-protein-A123 + H2O -> beta-D-mannopyranose + Mannosyl5-N-Glycans  (cytoplasm)
   Genes: KAI7835449.1 or KAI7837180.1

4. Glc1Man9GlcNAc2 alpha-1,3-glucosidase (RXN-18908), EC 3.2.1.207
   GlcMan9GlcNAc2-proteins + H2O -> alpha-D-glucopyranose + Man9GlcNAc2-proteins  (extracellular)
   Genes: KAI7840008.1 and KAI7844693.1

5. Man8GlcNAc2 isomer 8A1,2,3B1,3 1,2-alpha-mannosidase;(mannosyl)8(N-acetylglucosaminyl)2 alpha-1,2-mannosidase (RXN-18916), EC 3.2.1.210
   Man8GlcNAc2-protein-A123B13 + H2O -> beta-D-mannopyranose + Man7GlcNAc2-protein-A123B3  (cytoplasm)
   Genes: KAI7835449.1 or KAI7837180.1 or KAI7845320.1

6. Man7GlcNAc2 isomer 7A1,2,3B3 1,2-alpha-mannosidase (RXN-18917), EC 3.2.1.113
   Man7GlcNAc2-protein-A123B3 + H2O -> beta-D-mannopyranose + Man6GlcNAc2-protein-A123  (cytoplasm)
   Genes: KAI7835449.1 or KAI7837180.1

7. Glc3Man9GlcNAc2 alpha-1,2-glucosidase;mannosyl-oligosaccharide alpha-1,2-glucosidase (3.2.1.106-RXN), EC 3.2.1.106
   H2O + CPD-18077 -> Glc2Man9GlcNAc2-proteins + beta-D-glucopyranose  (extracellular)
   Genes: KAI7842274.1

8. glycoprotein endo-alpha-1,2-mannosidase (3.2.1.130-RXN), EC 3.2.1.130
   H2O + GlcMan9GlcNAc2-proteins -> D-glucosyl-alpha(1rarr3)- alpha-D-mannose + Man8-GlcNAc2-protein-A123B12  (cytoplasm)
   Genes: KAI7837064.1

9. Man8GlcNAc2 isomer 8A1,2,3B1,2 1,2-alpha-mannosidase (RXN-18919)
   Man8-GlcNAc2-protein-A123B12 + H2O -> beta-D-mannopyranose + Man7GlcNAc2-protein-A123B2  (cytoplasm)
   Genes: KAI7835449.1 or KAI7837180.1

10. Man7GlcNAc2 isomer 7A1,2,3B2 1,2-alpha-mannosidase (RXN-18920)
   Man7GlcNAc2-protein-A123B2 + H2O -> beta-D-mannopyranose + Man6-GlcNAc2-protein-A12B2  (cytoplasm)
   Genes: KAI7835449.1 or KAI7837180.1

11. Glc2Man9GlcNAc2 alpha-1,3-glucosidase_endoplasmicReticulum (RXN-18907), EC 3.2.1.207
   H2O + Glc2Man9GlcNAc2-proteins -> alpha-D-glucopyranose + GlcMan9GlcNAc2-proteins  (endoplasmicReticulum)
   Genes: KAI7840008.1 and KAI7844693.1

12. Man8GlcNAc2 isomer 8A1,2,3B2,3 1,2-alpha-mannosidase_chloroplast (RXN-18924), EC 3.2.1.113
   H2O + Man8GlcNAc2-protein-A123B23 -> beta-D-mannopyranose + Man7GlcNAc2-protein-A123B2  (chloroplast)
   Genes: KAI7835449.1 or KAI7837180.1

Genes: KAI7835449.1, KAI7837180.1, KAI7840008.1, KAI7844693.1, KAI7845320.1, KAI7842274.1, KAI7837064.1